A KEGG organism pathway
Organism: Amphiprion ocellaris (clown anemonefish) (Eukaryotes > Animals > Fishes > other Teleostei)
Derived from the reference map by orthology, which does not show that the pathway is active here.

## Interactions and regulation (reference wiring, genes placed by orthology)
- Key: -> activation, -| inhibition, => induced expression, =| repressed expression, --- binding, -+- dissociation, ..> indirect effect, -/- lost interaction, ... state change.
- 111564883 [CDH1]/111585729 [CDH1] -> ctnnb1/111573771 [CTNNB1]
- ctnnb1/111573771 [CTNNB1] is linked to ctnna1/ctnna2/111576604 [CTNNA] and arhgap10 (relation type not given)
- arhgap10 -> actb2/111566270 [ACTB_G1]/111579826 [ACTB_G1]
- cbl/111586006 [CBL] ubiquitinates met
- met phosphorylates gab1
- gab1 -> pik3r3b group (pik3r3b, pik3r2, pik3r1, pik3cb, pik3cd, 111569137 [PIK3R1_2_3], 111573943 [PIK3R1_2_3], 111586970 [PIK3R1_2_3], 111587052 [PIK3R1_2_3], 111581473 [PIK3CA_B_D], zgc:158659, 111588464 [PIK3CA_B_D]); crk/crkl/111575126 [CRK]
- pik3r3b group -> cdc42l group (cdc42l, 111571068 [CDC42], 111571073 [CDC42], 111573839 [CDC42], 111577400 [CDC42])
- cdc42l group -> wasla/waslb/si:dkey-197j19.6
- wasla/waslb/si:dkey-197j19.6 -> actr2 group (actr2, actr3, actr3b, arpc5b, arpc4, arpc3, arpc1b, arpc1a, arpc2, zgc:101810, 111581797 [ACTR3], 111584931 [ARPC5], 111572316 [ARPC4], zgc:86896)
- actr2 group -> actb2/111566270 [ACTB_G1]/111579826 [ACTB_G1]
- crk/crkl/111575126 [CRK] -> dock1
- dock1 -> rac1/111576185 [RAC1]
- rac1/111576185 [RAC1] -> wasf1/wasf2
- wasf1/wasf2 -> actr2 group
- src/111577019 [SRC] -> cttn/hcls1; 111567389 [PTK2]/111579833 [PTK2]
- cttn/hcls1 -> dnm1a group (dnm1a, dnm3a, dnm3b, dnm2a, 111586503 [DNM1_3], 111569894 [DNM2])
- 111567389 [PTK2]/111579833 [PTK2] -> bcar1
- bcar1 phosphorylates 111571209 [PXN]/111577864 [PXN]
- 111571209 [PXN]/111577864 [PXN] -> actb2/111566270 [ACTB_G1]/111579826 [ACTB_G1]
- fn1b/111578352 [FN1] -> itga5 group (itga5, itgb1a, 111588666 [ITGA5], 111567785 [ITGB1])
- itga5 group -> ilk/111567890 [ILK]
- ilk/111567890 [ILK] phosphorylates 111571209 [PXN]/111577864 [PXN]
- arhgef26 -> rhogd
- rhogd -> elmo2/elmo3
- elmo2/elmo3 -> dock1
- rhoab group (rhoab, 111568127 [RHOA], 111573843 [RHOA], 111580357 [RHOA], 111580690 [RHOA], 111587485 [RHOA]) -> actb2/111566270 [ACTB_G1]/111579826 [ACTB_G1]
- vcl/111581406 [VCL] -> actb2/111566270 [ACTB_G1]/111579826 [ACTB_G1]

## Genes
- pik3cb (111569702): phosphatidylinositol 4,5-bisphosphate 3-kinase catalytic subunit beta isoform [K00922; EC 2.7.1.153]
- pik3cd (111573373): phosphatidylinositol 4,5-bisphosphate 3-kinase catalytic subunit delta isoform [K00922; EC 2.7.1.153]
- 111581473: phosphatidylinositol 4,5-bisphosphate 3-kinase catalytic subunit alpha isoform [K00922; EC 2.7.1.153]
- zgc:158659 (111586024): phosphatidylinositol 4,5-bisphosphate 3-kinase catalytic subunit alpha isoform [K00922; EC 2.7.1.153]
- 111588464: phosphatidylinositol 4,5-bisphosphate 3-kinase catalytic subunit alpha isoform-like [K00922; EC 2.7.1.153]
- dnm1a (111576853): dynamin-1 isoform X1 [K01528; EC 3.6.5.5]
- dnm3a (111577513): dynamin-3 isoform X1 [K01528; EC 3.6.5.5]
- 111586503: dynamin-1-like isoform X1 [K01528; EC 3.6.5.5]
- dnm3b (111586966): dynamin-3-like [K01528; EC 3.6.5.5]
- 111573771: catenin beta 1 [K02105]
- ctnnb1 (111582161): catenin beta 1 [K02105]
- pik3r3b (111566758): phosphoinositide-3-kinase, regulatory subunit 3b (gamma) isoform X1 [K02649]
- pik3r2 (111566849): phosphatidylinositol 3-kinase regulatory subunit beta [K02649]
- 111569137: phosphatidylinositol 3-kinase regulatory subunit alpha-like isoform X1 [K02649]
- 111573943: phosphatidylinositol 3-kinase regulatory subunit gamma-like [K02649]
- pik3r1 (111582380): phosphatidylinositol 3-kinase regulatory subunit alpha isoform X1 [K02649]
- 111586970: phosphatidylinositol 3-kinase regulatory subunit alpha-like [K02649]
- 111587052: phosphatidylinositol 3-kinase regulatory subunit gamma-like [K02649]
- rac1 (111575366): ras-related C3 botulinum toxin substrate 1 [K04392]
- 111576185: ras-related C3 botulinum toxin substrate 1-like [K04392]
- 111571068: cell division control protein 42 homolog [K04393]
- 111571073: cell division control protein 42 homolog [K04393]
- 111573839: cell division control protein 42 homolog isoform X1 [K04393]
- 111577400: cell division control protein 42 homolog isoform X1 [K04393]
- cdc42l (111585700): cell division cycle 42, like [K04393]
- crk (111562712): adapter molecule crk [K04438]
- 111575126: C-crk adapter molecule crk [K04438]
- crkl (111578832): crk-like protein [K04438]
- 111568127: rho-related GTP-binding protein RhoA-B [K04513]
- 111573843: rho-related GTP-binding protein RhoA-C-like [K04513]
- 111580357: Ras homolog gene family, member A [K04513]
- 111580690: rho-related GTP-binding protein RhoA-D-like [K04513]
- rhoab (111580849): rho-related GTP-binding protein RhoA-B [K04513]
- 111587485: rho-related GTP-binding protein RhoA-C [K04513]
- clta (111575010): clathrin light chain A isoform X1 [K04644]
- cltb (111586150): clathrin light chain B isoform X1 [K04645]
- cltca (111566704): clathrin heavy chain 1 isoform X1 [K04646]
- 111568819: clathrin heavy chain 1-like isoform X1 [K04646]
- cltcl1 (111577257): clathrin heavy chain 1-like isoform X1 [K04646]
- 111586006: E3 ubiquitin-protein ligase CBL-like isoform X1 [K04707; EC 2.3.2.27]
- cbl (111587912): E3 ubiquitin-protein ligase CBL [K04707; EC 2.3.2.27]
- met (111572785): hepatocyte growth factor receptor isoform X1 [K05099; EC 2.7.10.1]
- 111564883: B-cadherin-like [K05689]
- 111585729: B-cadherin-like [K05689]
- 111576604: catenin alpha-2-like [K05691]
- ctnna1 (111577697): catenin alpha-1 [K05691]
- ctnna2 (111582852): catenin alpha-2 [K05691]
- 111566270: actin, cytoplasmic 2-like [K05692]
- 111579826: actin, cytoplasmic-like [K05692]
- actb2 (111585137): actin, cytoplasmic 2 [K05692]
- vcl (111574788): vinculin isoform X1 [K05700]
- 111581406: vinculin-like isoform X1 [K05700]
- src (111566214): proto-oncogene tyrosine-protein kinase Src isoform X5 [K05704; EC 2.7.10.2]
- 111577019: proto-oncogene tyrosine-protein kinase Src-like isoform X1 [K05704; EC 2.7.10.2]
- fn1b (111564840): fibronectin 1b isoform X1 [K05717]
- 111578352: fibronectin-like [K05717]
- itgb1a (111563530): integrin beta-1a isoform X1 [K05719]
- 111567785: integrin beta-1-like [K05719]
- 111567389: focal adhesion kinase 1-like isoform X1 [K05725; EC 2.7.10.2]
- 111579833: focal adhesion kinase 1-like isoform X1 [K05725; EC 2.7.10.2]
- bcar1 (111566681): breast cancer anti-estrogen resistance protein 1 isoform X3 [K05726]
- wasf2 (111567761): wiskott-Aldrich syndrome protein family member 2 [K05748]
- wasf1 (111580905): actin-binding protein WASF1 isoform X1 [K05753]
- 111584931: actin-related protein 2/3 complex subunit 5-like [K05754]
- arpc5b (111585763): actin-related protein 2/3 complex subunit 5b [K05754]
- 111572316: actin-related protein 2/3 complex subunit 4 [K05755]
- arpc4 (111587201): actin-related protein 2/3 complex subunit 4 [K05755]
- arpc3 (111583957): actin-related protein 2/3 complex subunit 3 [K05756]
- arpc1b (111566928): actin-related protein 2/3 complex subunit 1B-B [K05757]
- arpc1a (111566934): actin-related protein 2/3 complex subunit 1A [K05757]
- zgc:86896 (111569214): actin-related protein 2/3 complex subunit 1A-A [K05757]
- arpc2 (111580287): actin-related protein 2/3 complex subunit 2 [K05758]
- 111571209: NAC-alpha domain-containing protein 1-like isoform X1 [K05760]
- 111577864: paxillin isoform X2 [K05760]
- cttn (111572572): src substrate cortactin isoform X1 [K06106]
- hcls1 (111584033): src substrate cortactin-like [K06106]
- ilk (111566051): integrin-linked protein kinase-like [K06272; EC 2.7.11.1]
- 111567890: integrin-linked protein kinase [K06272; EC 2.7.11.1]
- cav1 (111572792): caveolin-1 isoform X1 [K06278]
- shc1 (111566077): SHC-transforming protein 1 isoform X1 [K06279]
- itga5 (111581516): integrin alpha-5 [K06484]
- 111588666: integrin alpha-5-like [K06484]
- rhogd (111565564): rho-related GTP-binding protein RhoG-like [K07863]
- gab1 (111581045): GRB2-associated-binding protein 1 [K09593]
- cav4b (111568685): caveolin-2-like [K12958]
- cav2 (111572783): caveolin-2 [K12958]
- cav4a (111574955): caveolin-2-like [K12958]
- 111575501: caveolin-2-like [K12958]
- cav3 (111575516): caveolin-3 [K12959]
- dock1 (111569387): dedicator of cytokinesis protein 1 isoform X1 [K13708]
- mad2l2 (111564735): mitotic spindle assembly checkpoint protein MAD2B [K13728]
- arhgap10 (111563242): rho GTPase-activating protein 10 isoform X1 [K13736]
- cd2ap (111574118): CD2-associated protein isoform X1 [K13738]
- arhgef26 (111587717): rho guanine nucleotide exchange factor 26 [K13744]
- sept3 (111563215): neuronal-specific septin-3-like [K16938]
- 111576155: neuronal-specific septin-3-like isoform X1 [K16938]
- 111582195: neuronal-specific septin-3-like isoform X1 [K16938]
- 111567554: septin-8-A-like isoform X1 [K16939]
- septin6 (111570095): septin-6 isoform X1 [K16939]
- septin8a (111579563): septin-8-A isoform X1 [K16939]
- zgc:63587 (111573361): septin-2 [K16942]
- septin2 (111585497): septin-2B isoform X1 [K16942]
- zgc:101810 (111576835): actin-related protein 2 [K17260]
- actr2 (111585653): actin-related protein 2 [K17260]
- shc2 (111573492): SHC-transforming protein 2 isoform X1 [K17447]
- shc3 (111585351): SHC-transforming protein 3 isoform X1 [K17448]
- shc4 (111565759): SHC-transforming protein 4 isoform X1 [K17449]
- actr3 (111564208): actin-related protein 3 [K18584]
- 111581797: actin-related protein 3-like [K18584]
- actr3b (129347984): actin-related protein 3B [K18584]
- elmo2 (111579770): engulfment and cell motility protein 2 [K18985]
- elmo3 (111572070): engulfment and cell motility protein 3 [K19241]
- 111569894: dynamin-2-like isoform X1 [K23484; EC 3.6.5.5]
- dnm2a (111573687): dynamin-2 isoform X1 [K23484; EC 3.6.5.5]
- wasla (111581540): WASP like actin nucleation promoting factor a isoform X1 [K23612]
- waslb (111581872): WASP like actin nucleation promoting factor b isoform X2 [K23612]
- si:dkey-197j19.6 (111587209): actin nucleation-promoting factor WASL [K23612]

The pathway described above: Bacterial invasion of epithelial cells - Amphiprion ocellaris (clown anemonefish)
KEGG pathway aoce05100
Class: Human Diseases > Infectious disease: bacterial
